AGORA2 Lactobacillus coleohominis 101 4 CHN: Fructose and mannose metabolism
Organism: Lactobacillus coleohominis 101 4 CHN
10 reactions and 10 genes.
Reactions are grouped by the subsystem they have in other AGORA2 strains.

reaction | equation | compartment | EC | gene rule | PMID
Alpha-galactosidase (EC 3.2.1.22) | H2O + mannotriose (beta-1,4) <-> D-Galactose + Melibiose | cytoplasm | 3.2.1.22 | g.2455.peg.75 | -
Phosphomannomutase | D-Mannose 1-phosphate <-> D-Mannose 6-phosphate | cytoplasm | 5.4.2.8 | g.2455.peg.618 | -
Rhamnulose-1-phosphate aldolase | L-Rhamnulose 1-phosphate <-> Dihydroxyacetone phosphate + (S)-lactaldehyde | cytoplasm | 4.1.2.19 | g.2455.peg.1472 | -
D-Sorbitol Dehydrogenase (D-Fructose Producing) | NAD+ + D-glucitol -> D-Fructose + H+ + NADH | cytoplasm | 1.1.1.14, 1.1.1.15 | g.2455.peg.458 | -
Hexokinase (D-Fructose:ATP) | ATP + D-Fructose -> ADP + D-Fructose 6-phosphate + H+ | cytoplasm | 2.7.1.1, 2.7.1.4 | - | -
D-Fructose-6-phosphate D-erythrose-4-phosphate-lyase | D-Fructose 6-phosphate + phosphate -> Acetyl phosphate + D-Erythrose 4-phosphate + H2O | cytoplasm | 4.1.2.22 | g.2455.peg.1472 | -
UTP:D-Fructose-6-Phosphate 1-Phosphotransferase | D-Fructose 6-phosphate + UTP -> D-Fructose 1,6-bisphosphate + H+ + UDP | cytoplasm | - | g.2455.peg.1521 or g.2455.peg.1062 or g.2455.peg.1213 | -
Ketohexokinase | ATP + D-Fructose -> ADP + D-Fructose 1-phosphate + H+ | cytoplasm | 2.7.1.3 | g.2455.peg.120 | -
xylose isomerase | D-glucose <-> D-Fructose | cytoplasm | 5.3.1.5 | g.2455.peg.128 | -
Triokinase | ATP + D-Glyceraldehyde -> ADP + Glyceraldehyde 3-phosphate + H+ | cytoplasm | 2.7.1.28 | g.2455.peg.838 | -